# O-Antigen repeat unit biosynthesis - Actinobacillus succinogenes
KEGG pathway asu00542
Organism: Actinobacillus succinogenes (Prokaryotes > Bacteria > other Gammaproteobacteria > Actinobacillus)
Projected from a reference pathway through KEGG orthologs, so not all of it need apply to this organism.
Class: Metabolism > Glycan biosynthesis and metabolism

O-antigen is a repetitive glycan polymer synthesized as the most variable part in the lipopolysaccharide (LPS) biosynthesis (map00541). Structural diversity of O-antigen repeat units results from genetic diversity as summarized here for completely sequenced Escherichia coli genomes, many of which are for pathogenic strains.

Genes
* Asuc_1760: undecaprenyl-phosphate alpha-N-acetylglucosaminyl 1-phosphatetransferase [K02851; EC 2.7.8.33, 2.7.8.35]
